Organism: Marisediminicola antarctica. Proteins placed by automatic annotation (unreviewed entries).

Sub-pathway: FAD from FMN
Step 1 of 1: FAD synthase (EC 2.7.7.2); riboflavin kinase (EC 2.7.1.26). Genes: BHD05_08705 (A0A7L5AN39)
  FMN + ATP + H(+) = FAD + diphosphate [RHEA:17237]
  riboflavin + ATP = FMN + ADP + H(+) [RHEA:14357]

Pathway: FAD biosynthesis (cofactor biosynthesis) in Marisediminicola antarctica.
